Organism: Pseudomonas aeruginosa. Proteins placed by automatic annotation (unreviewed entries).

Sub-pathway: GDP-alpha-D-mannose from alpha-D-mannose 1-phosphate (GTP route)
Step 1 of 1: mannose-1-phosphate guanylyltransferase (EC 2.7.7.13); mannose-6-phosphate isomerase (EC 5.3.1.8). Genes: wbpW (O87266), orf488 (O87383)
  alpha-D-mannose 1-phosphate + GTP + H(+) = GDP-alpha-D-mannose + diphosphate [RHEA:15229]
  D-mannose 6-phosphate = D-fructose 6-phosphate [RHEA:12356]

Pathway: GDP-alpha-D-mannose biosynthesis (nucleotide-sugar biosynthesis) in Pseudomonas aeruginosa.
